Carbohydrate-active enzymes of one genome, by CAZy family (locus or protein name [GenBank protein]).
Glycoside Hydrolases (GH) in 14 proteins; GlycosylTransferases (GT) in 18 proteins; Carbohydrate Esterases (CE) in 1 proteins; Carbohydrate-Binding Modules (CBM) in 4 proteins

GH1 (1): GO600_06490 [WCM39772.1]
GH13 (4): GO600_03300 [WCM39199.1]; GO600_01950 [WCM38970.1]; GO600_01195 [WCM40663.1]; GO600_03315 (TreS) [WCM39202.1]
GH23 (1): GO600_02710 [WCM39099.1]
GH36 (1): GO600_03445 [WCM39224.1]
GH57 (1): GO600_10895 [WCM40541.1]
GH63 (1): GO600_07685 [WCM39981.1]
GH77 (1): GO600_07750 (MalQ) [WCM39994.1]
GH130 (1): GO600_06095 [WCM39701.1]
GH176 (1): GO600_06120 [WCM39704.1]
GT2 (5): GO600_05005 [WCM39499.1]; GO600_05695 [WCM39624.1]; GO600_04435 [WCM39398.1]; GO600_10475 [WCM40465.1]; GO600_03090 [WCM39166.1]
GT4 (6): GO600_05700 [WCM39625.1]; GO600_10455 [WCM40461.1]; GO600_10460 [WCM40462.1]; GO600_03320 [WCM39203.1]; GO600_06795 (BshA) [WCM39824.1]; GO600_10470 [WCM40464.1]
GT20 (1): GO600_03305 [WCM39200.1]
GT26 (1): GO600_08705 [WCM40160.1]
GT28 (1): GO600_05100 [WCM39517.1]
GT35 (1): GO600_04810 (GlgP) [WCM39463.1]
GT51 (1): GO600_04755 [WCM39453.1]
GT119 (2): GO600_08015 (RodA) [WCM40040.1]; GO600_05105 [WCM39518.1]
CE9 (1): GO600_06305 (NagA) [WCM39738.1]
CBM48+GH13 (1): GO600_06300 [WCM39737.1]
CBM50+CBM50 (1): GO600_10860 [WCM40783.1]
CBM50+CBM50+CBM50 (1): GO600_04550 [WCM39417.1]
CBM50+GHnc (1): GO600_04520 [WCM39412.1]

Name of this entry: Thermus antranikianii JCM 19900.